One subsystem of EMBL GEMs Lactobacillus bifermentans DSM 20003, a genome-scale metabolic model of Lactobacillus bifermentans DSM 20003: 60 reactions and 7 genes.
The model file names no subsystems; reactions are grouped by the subsystem or pathway that their identifiers have in BiGG, VMH, KEGG or MetaCyc, so a group may be only a fragment of its pathway.

1. 2-acyl-glycerophospho-ethanolamine acyltransferase (n-C12:0)
   2-Acyl-sn-glycero-3-phosphoethanolamine (n-C12:0) + ATP + Dodecanoate (n-C12:0) -> AMP + Phosphatidylethanolamine (didodecanoyl, n-C12:0) + Diphosphate  (cytosol)

2. 2-acyl-glycerophospho-ethanolamine acyltransferase (n-C14:1)
   2-Acyl-sn-glycero-3-phosphoethanolamine (n-C14:1) + ATP + Tetradecenoate (n-C14:1) -> AMP + Phosphatidylethanolamine (ditetradec-7-enoyl, n-C14:1) + Diphosphate  (cytosol)

3. 2-acyl-glycerophospho-ethanolamine acyltransferase (n-C16:0), EC 2.3.1.40
   2-Acyl-sn-glycero-3-phosphoethanolamine (n-C16:0) + ATP + Hexadecanoate (n-C16:0) -> AMP + Phosphatidylethanolamine (dihexadecanoyl, n-C16:0) + Diphosphate  (cytosol)

4. 2-acyl-glycerophospho-ethanolamine acyltransferase (n-C16:1)
   2-Acyl-sn-glycero-3-phosphoethanolamine (n-C16:1) + ATP + Hexadecenoate (n-C16:1) -> AMP + Phosphatidylethanolamine (dihexadec-9enoyl, n-C16:1) + Diphosphate  (cytosol)

5. 2-acyl-glycerophospho-ethanolamine acyltransferase (n-C18:0), EC 2.3.1.40
   2-Acyl-sn-glycero-3-phosphoethanolamine (n-C18:0) + ATP + Octadecanoate (n-C18:0) -> AMP + Phosphatidylethanolamine (dioctadecanoyl, n-C18:0) + Diphosphate  (cytosol)

6. 2-acyl-glycerophospho-ethanolamine acyltransferase (n-C18:1)
   2-Acyl-sn-glycero-3-phosphoethanolamine (n-C18:1) + ATP + Octadecenoate (n-C18:1) -> AMP + Phosphatidylethanolamine (dioctadec-11-enoyl, n-C18:1) + Diphosphate  (cytosol)

7. 2-acyl-glycerophospho-glycerol acyltransferase (n-C14:0)
   2-Acyl-sn-glycero-3-phosphoglycerol (n-C14:0) + ATP + Tetradecanoate (n-C14:0) -> AMP + Phosphatidylglycerol (ditetradecanoyl, n-C14:0) + Diphosphate  (cytosol)

8. 2-acyl-glycerophospho-glycerol acyltransferase (n-C18:0)
   2-Acyl-sn-glycero-3-phosphoglycerol (n-C18:0) + ATP + Octadecanoate (n-C18:0) -> AMP + Phosphatidylglycerol (dioctadecanoyl, n-C18:0) + Diphosphate  (cytosol)

9. 2-acyl-glycerophospho-glycerol acyltransferase (n-C18:1)
   2-Acyl-sn-glycero-3-phosphoglycerol (n-C18:1) + ATP + Octadecenoate (n-C18:1) -> AMP + Phosphatidylglycerol (dioctadec-11-enoyl, n-C18:1) + Diphosphate  (cytosol)

10. Diacylglycerol kinase (n-C12:0)
   1,2-Diacyl-sn-glycerol (didodecanoyl, n-C12:0) + ATP -> ADP + H+ + 1,2-didodecanoyl-sn-glycerol 3-phosphate  (cytosol)

11. CDP-diacylglycerol synthetase (n-C12:0), EC 2.7.7.41
   CTP + H+ + 1,2-didodecanoyl-sn-glycerol 3-phosphate -> CDP-1,2-didodecanoylglycerol + Diphosphate  (cytosol)
   Genes: WP_057903754.1

12. Phosphatidylglycerol synthase (n-C12:0), EC 2.7.8.5
   CDP-1,2-didodecanoylglycerol + Glycerol 3-phosphate -> CMP + H+ + Phosphatidylglycerophosphate (didodecanoyl, n-C12:0)  (cytosol)

13. Phosphatidylglycerol phosphate phosphatase (n-C14:0), EC 3.1.3.27
   H2O + Phosphatidylglycerophosphate (didodecanoyl, n-C12:0) -> Phosphatidylglycerol (didodecanoyl, n-C12:0) + Phosphate  (cytosol)

14. Diacylglycerol kinase (n-C14:0)
   1,2-Diacyl-sn-glycerol (ditetradecanoyl, n-C14:0) + ATP -> ADP + H+ + 1,2-ditetradecanoyl-sn-glycerol 3-phosphate  (cytosol)

15. CDP-diacylglycerol synthetase (n-C14:0), EC 2.7.7.41
   CTP + H+ + 1,2-ditetradecanoyl-sn-glycerol 3-phosphate -> CDP-1,2-ditetradecanoylglycerol + Diphosphate  (cytosol)
   Genes: WP_057903754.1

16. Phosphatidylserine syntase (n-C14:0)
   CDP-1,2-ditetradecanoylglycerol + L-Serine -> CMP + H+ + Phosphatidylserine (ditetradecanoyl, n-C14:0)  (cytosol)

17. Phosphatidylserine decarboxylase (n-C14:0)
   H+ + Phosphatidylserine (ditetradecanoyl, n-C14:0) -> CO2 + Phosphatidylethanolamine (ditetradecanoyl, n-C14:0)  (cytosol)

18. Diacylglycerol kinase (n-C16:0), EC 2.7.1.107
   1,2-Diacyl-sn-glycerol (dihexadecanoyl, n-C16:0) + ATP -> ADP + H+ + 1,2-dihexadecanoyl-sn-glycerol 3-phosphate  (cytosol)

19. CDP-diacylglycerol synthetase (n-C16:0), EC 2.7.7.41
   CTP + H+ + 1,2-dihexadecanoyl-sn-glycerol 3-phosphate -> CDP-1,2-dihexadecanoylglycerol + Diphosphate  (cytosol)
   Genes: WP_057903754.1

20. Phosphatidylglycerol synthase (n-C16:0), EC 2.7.8.5
   CDP-1,2-dihexadecanoylglycerol + Glycerol 3-phosphate -> CMP + H+ + Phosphatidylglycerophosphate (dihexadecanoyl, n-C16:0)  (cytosol)

21. Phosphatidylglycerol phosphate phosphatase (n-C16:0), EC 3.1.3.27
   H2O + Phosphatidylglycerophosphate (dihexadecanoyl, n-C16:0) -> Phosphatidylglycerol (dihexadecanoyl, n-C16:0) + Phosphate  (cytosol)

22. Glycerophosphodiester phosphodiesterase (Glycerophosphoethanolamine), EC 3.1.4.46
   Sn-Glycero-3-phosphoethanolamine + H2O -> Ethanolamine + Glycerol 3-phosphate + H+  (cytosol)
   Genes: WP_057903347.1 or WP_057903576.1 or WP_057905389.1

23. Glycerol-3-phosphate acyltransferase (C12:0), EC 2.3.1.15
   Dodecanoyl-ACP (n-C12:0ACP) + Glycerol 3-phosphate -> 1-dodecanoyl-sn-glycerol 3-phosphate + Acyl carrier protein  (cytosol)
   Genes: WP_057903664.1

24. 1-tetradecanoyl-sn-glycerol 3-phosphate O-acyltransferase (n-C12:0), EC 2.3.1.51
   1-dodecanoyl-sn-glycerol 3-phosphate + Dodecanoyl-ACP (n-C12:0ACP) -> Acyl carrier protein + 1,2-didodecanoyl-sn-glycerol 3-phosphate  (cytosol)

25. Glycerol-3-phosphate acyltransferase (C14:0), EC 2.3.1.15
   Glycerol 3-phosphate + Myristoyl-ACP (n-C14:0ACP) -> 1-tetradecanoyl-sn-glycerol 3-phosphate + Acyl carrier protein  (cytosol)
   Genes: WP_057903664.1

26. 1-tetradecanoyl-sn-glycerol 3-phosphate O-acyltransferase (n-C14:0), EC 2.3.1.51
   1-tetradecanoyl-sn-glycerol 3-phosphate + Myristoyl-ACP (n-C14:0ACP) -> Acyl carrier protein + 1,2-ditetradecanoyl-sn-glycerol 3-phosphate  (cytosol)

27. Glycerol-3-phosphate acyltransferase (C16:0), EC 2.3.1.15
   Glycerol 3-phosphate + Palmitoyl-ACP (n-C16:0ACP) -> 1-hexadecanoyl-sn-glycerol 3-phosphate + Acyl carrier protein  (cytosol)
   Genes: WP_057903664.1

28. 1-hexadecanoyl-sn-glycerol 3-phosphate O-acyltransferase (n-C16:0), EC 2.3.1.51
   1-hexadecanoyl-sn-glycerol 3-phosphate + Palmitoyl-ACP (n-C16:0ACP) -> Acyl carrier protein + 1,2-dihexadecanoyl-sn-glycerol 3-phosphate  (cytosol)

29. Glycerol-3-phosphate acyltransferase (C18:0), EC 2.3.1.15
   Glycerol 3-phosphate + Octadecanoyl-ACP (n-C18:0ACP) -> 1-octadecanoyl-sn-glycerol 3-phosphate + Acyl carrier protein  (cytosol)
   Genes: WP_057903664.1

30. 1-octadecanoyl-sn-glycerol 3-phosphate O-acyltransferase (n-C18:0), EC 2.3.1.51
   1-octadecanoyl-sn-glycerol 3-phosphate + Octadecanoyl-ACP (n-C18:0ACP) -> Acyl carrier protein + 1,2-dioctadecanoyl-sn-glycerol 3-phosphate  (cytosol)

31. CDP-diacylglycerol synthetase (n-C18:0), EC 2.7.7.41
   CTP + H+ + 1,2-dioctadecanoyl-sn-glycerol 3-phosphate -> CDP-1,2-dioctadecanoylglycerol + Diphosphate  (cytosol)
   Genes: WP_057903754.1

32. CDP-Diacylglycerol pyrophostatase (n-C18:0), EC 3.6.1.26
   CDP-1,2-dioctadecanoylglycerol + H2O -> CMP + 2 H+ + 1,2-dioctadecanoyl-sn-glycerol 3-phosphate  (cytosol)

33. Glycerol-3-phosphate acyltransferase (C18:1), EC 2.3.1.15
   Glycerol 3-phosphate + Cis-octadec-11-enoyl-[acyl-carrier protein] (n-C18:1) -> 1-octadec-11-enoyl-sn-glycerol 3-phosphate + Acyl carrier protein  (cytosol)
   Genes: WP_057903664.1

34. 1-octadec-7-enoyl-sn-glycerol 3-phosphate O-acyltransferase (n-C18:1), EC 2.3.1.51
   1-octadec-11-enoyl-sn-glycerol 3-phosphate + Cis-octadec-11-enoyl-[acyl-carrier protein] (n-C18:1) -> Acyl carrier protein + 1,2-dioctadec-11-enoyl-sn-glycerol 3-phosphate  (cytosol)

35. CDP-diacylglycerol synthetase (n-C18:1), EC 2.7.7.41
   CTP + H+ + 1,2-dioctadec-11-enoyl-sn-glycerol 3-phosphate -> CDP-1,2-dioctadec-11-enoylglycerol + Diphosphate  (cytosol)
   Genes: WP_057903754.1

36. CDP-Diacylglycerol pyrophostatase (n-C18:1), EC 3.6.1.26
   CDP-1,2-dioctadec-11-enoylglycerol + H2O -> CMP + 2 H+ + 1,2-dioctadec-11-enoyl-sn-glycerol 3-phosphate  (cytosol)

37. Glycerol-3-phosphate dehydrogenase (NAD), EC 1.1.1.94
   Glycerol 3-phosphate + NAD+ <-> Dihydroxyacetone phosphate + H+ + NADH  (cytosol)
   Genes: WP_057903673.1

38. Glycerophosphodiester phosphodiesterase (Glycerophosphoglycerol), EC 3.1.4.46
   Glycerophosphoglycerol + H2O -> Glycerol + Glycerol 3-phosphate + H+  (cytosol)
   Genes: WP_057903347.1 or WP_057903576.1 or WP_057905389.1

39. Phosphatidate phosphatase (periplasmic, n-C12:0)
   H2O + 1,2-didodecanoyl-sn-glycerol 3-phosphate -> 1,2-Diacyl-sn-glycerol (didodecanoyl, n-C12:0) + Phosphate  (periplasm)

40. Phosphatidate phosphatase (periplasmic, n-C14:0)
   H2O + 1,2-ditetradecanoyl-sn-glycerol 3-phosphate -> 1,2-Diacyl-sn-glycerol (ditetradecanoyl, n-C14:0) + Phosphate  (periplasm)

41. Phosphatidate phosphatase (periplasmic, n-C16:0), EC 3.1.3.4
   H2O + 1,2-dihexadecanoyl-sn-glycerol 3-phosphate -> 1,2-Diacyl-sn-glycerol (dihexadecanoyl, n-C16:0) + Phosphate  (periplasm)

42. Phospholipase A1 (phosphatidylethanolamine, n-C12:0) (periplasm)
   H2O + Phosphatidylethanolamine (didodecanoyl, n-C12:0) -> 2-Acyl-sn-glycero-3-phosphoethanolamine (n-C12:0) + Dodecanoate (n-C12:0) + H+  (periplasm)

43. Phospholipase A1 (phosphatidylethanolamine, n-C14:1) (periplasm)
   H2O + Phosphatidylethanolamine (ditetradec-7-enoyl, n-C14:1) -> 2-Acyl-sn-glycero-3-phosphoethanolamine (n-C14:1) + H+ + Tetradecenoate (n-C14:1)  (periplasm)

44. Phospholipase A1 (phosphatidylethanolamine, n-C16:0) (periplasm), EC 3.1.1.32
   H2O + Phosphatidylethanolamine (dihexadecanoyl, n-C16:0) -> 2-Acyl-sn-glycero-3-phosphoethanolamine (n-C16:0) + H+ + Hexadecanoate (n-C16:0)  (periplasm)

45. Phospholipase A1 (phosphatidylethanolamine, n-C16:1) (periplasm)
   H2O + Phosphatidylethanolamine (dihexadec-9enoyl, n-C16:1) -> 2-Acyl-sn-glycero-3-phosphoethanolamine (n-C16:1) + H+ + Hexadecenoate (n-C16:1)  (periplasm)

46. Phospholipase A1 (phosphatidylethanolamine, n-C18:0) (periplasm), EC 3.1.1.32
   H2O + Phosphatidylethanolamine (dioctadecanoyl, n-C18:0) -> 2-Acyl-sn-glycero-3-phosphoethanolamine (n-C18:0) + H+ + Octadecanoate (n-C18:0)  (periplasm)

47. Phospholipase A1 (phosphatidylethanolamine, n-C18:1) (periplasm)
   H2O + Phosphatidylethanolamine (dioctadec-11-enoyl, n-C18:1) -> 2-Acyl-sn-glycero-3-phosphoethanolamine (n-C18:1) + H+ + Octadecenoate (n-C18:1)  (periplasm)

48. Phospholipase A1 (phosphatidylglycerol, n-C14:0) (periplasm)
   H2O + Phosphatidylglycerol (ditetradecanoyl, n-C14:0) -> 2-Acyl-sn-glycero-3-phosphoglycerol (n-C14:0) + H+ + Tetradecanoate (n-C14:0)  (periplasm)

49. Phospholipase A1 (phosphatidylglycerol, n-C18:0) (periplasm)
   H2O + Phosphatidylglycerol (dioctadecanoyl, n-C18:0) -> 2-Acyl-sn-glycero-3-phosphoglycerol (n-C18:0) + H+ + Octadecanoate (n-C18:0)  (periplasm)

50. Phospholipase A1 (phosphatidylglycerol, n-C18:1) (periplasm)
   H2O + Phosphatidylglycerol (dioctadec-11-enoyl, n-C18:1) -> 2-Acyl-sn-glycero-3-phosphoglycerol (n-C18:1) + H+ + Octadecenoate (n-C18:1)  (periplasm)

51. Phospholipase A2 (phosphatidate, n-C18:0) (periplasm), EC 3.1.1.4
   H2O + 1,2-dioctadecanoyl-sn-glycerol 3-phosphate -> 1-octadecanoyl-sn-glycerol 3-phosphate + H+ + Octadecanoate (n-C18:0)  (periplasm)

52. Lysophospholipase L1 (2-acylglycerophosphotidate, n-C18:0) (periplasm), EC 3.1.1.5
   1-octadecanoyl-sn-glycerol 3-phosphate + H2O -> Glycerol 3-phosphate + H+ + Octadecanoate (n-C18:0)  (periplasm)
   Genes: WP_057905307.1

53. Phospholipase A2 (phosphatidate, n-C18:1) (periplasm)
   H2O + 1,2-dioctadec-11-enoyl-sn-glycerol 3-phosphate -> 1-octadec-11-enoyl-sn-glycerol 3-phosphate + H+ + Octadecenoate (n-C18:1)  (periplasm)

54. Lysophospholipase L1 (2-acylglycerophosphotidate, n-C18:1) (periplasm)
   1-octadec-11-enoyl-sn-glycerol 3-phosphate + H2O -> Glycerol 3-phosphate + H+ + Octadecenoate (n-C18:1)  (periplasm)
   Genes: WP_057905307.1

55. Phospholipase A2 (phosphatidylethanolamine, n-C14:0) (periplasm)
   H2O + Phosphatidylethanolamine (ditetradecanoyl, n-C14:0) -> 1-Acyl-sn-glycero-3-phosphoethanolamine (n-C14:0) + H+ + Tetradecanoate (n-C14:0)  (periplasm)

56. Lysophospholipase L1 (2-acylglycerophosphoethanolamine, n-C14:0) (periplasm)
   1-Acyl-sn-glycero-3-phosphoethanolamine (n-C14:0) + H2O -> Sn-Glycero-3-phosphoethanolamine + H+ + Tetradecanoate (n-C14:0)  (periplasm)
   Genes: WP_057905307.1

57. Phospholipase A2 (phosphatidylglycerol, n-C12:0) (periplasm)
   H2O + Phosphatidylglycerol (didodecanoyl, n-C12:0) -> 1-Acyl-sn-glycero-3-phosphoglycerol (n-C12:0) + Dodecanoate (n-C12:0) + H+  (periplasm)

58. Lysophospholipase L1 (2-acylglycerophosphoglycerol, n-C12:0) (periplasm)
   1-Acyl-sn-glycero-3-phosphoglycerol (n-C12:0) + H2O -> Dodecanoate (n-C12:0) + Glycerophosphoglycerol + H+  (periplasm)
   Genes: WP_057905307.1

59. Phospholipase A2 (phosphatidylglycerol, n-C16:0) (periplasm)
   H2O + Phosphatidylglycerol (dihexadecanoyl, n-C16:0) -> 1-Acyl-sn-glycero-3-phosphoglycerol (n-C16:0) + H+ + Hexadecanoate (n-C16:0)  (periplasm)

60. Lysophospholipase L1 (2-acylglycerophosphoglycerol, n-C16:0) (periplasm)
   1-Acyl-sn-glycero-3-phosphoglycerol (n-C16:0) + H2O -> Glycerophosphoglycerol + H+ + Hexadecanoate (n-C16:0)  (periplasm)
   Genes: WP_057905307.1

Genes: WP_057903754.1, WP_057903664.1, WP_057903673.1, WP_057903347.1, WP_057903576.1, WP_057905389.1, WP_057905307.1

Subsystem: Glycerophospholipid metabolism